Metabolism and regulation (part 1 of 2)

Organism: Triticum turgidum
Source: Plant Reactome R-TTU-2744345; GO: metabolic process (GO:0008152)

Inferred computationally, by protein orthology, from the curated rice pathway; names of forms and residue numbers follow that pathway's proteins.

Child pathways:
- Generation of precursor metabolites and energy
- Amino acid metabolism
- Amine and polyamine biosynthesis
- Carbohydrate metabolism
- Cofactor biosyntheses
- Detoxification
- Hormone signaling, transport, and metabolism
- Secondary metabolism
- Fatty acid and lipid metabolism
- Inorganic nutrients metabolism
- Nucleotide metabolism
- Photorespiration

Participating genes (sub-pathways included) (1997): TRITD0Uv1G003140, TRITD0Uv1G003780, TRITD0Uv1G004800, TRITD0Uv1G009150, TRITD0Uv1G009920, TRITD0Uv1G011750, TRITD0Uv1G013450, TRITD0Uv1G014430, TRITD0Uv1G018410, TRITD0Uv1G020170, TRITD0Uv1G022350, TRITD0Uv1G023200, TRITD0Uv1G024200, TRITD0Uv1G024270, TRITD0Uv1G026760, TRITD0Uv1G028260, TRITD0Uv1G028590, TRITD0Uv1G029730, TRITD0Uv1G032940, TRITD0Uv1G033360, TRITD0Uv1G034160, TRITD0Uv1G036450, TRITD0Uv1G036950, TRITD0Uv1G039000, TRITD0Uv1G039810, TRITD0Uv1G041210, TRITD0Uv1G043110, TRITD0Uv1G043630, TRITD0Uv1G044090, TRITD0Uv1G048460, TRITD0Uv1G052070, TRITD0Uv1G052320, TRITD0Uv1G054620, TRITD0Uv1G059730, TRITD0Uv1G062430, TRITD0Uv1G066470, TRITD0Uv1G066750, TRITD0Uv1G068560, TRITD0Uv1G076070, TRITD0Uv1G099070, TRITD0Uv1G114800, TRITD0Uv1G116360, TRITD0Uv1G118690, TRITD0Uv1G118900, TRITD0Uv1G128540, TRITD0Uv1G133200, TRITD0Uv1G134280, TRITD0Uv1G134540, TRITD0Uv1G137870, TRITD1Av1G003480, TRITD1Av1G004050, TRITD1Av1G006360, TRITD1Av1G006450, TRITD1Av1G007700, TRITD1Av1G008040, TRITD1Av1G008070, TRITD1Av1G009070, TRITD1Av1G010530, TRITD1Av1G013690, TRITD1Av1G017860, TRITD1Av1G020310, TRITD1Av1G021870, TRITD1Av1G024580, TRITD1Av1G024630, TRITD1Av1G029760, TRITD1Av1G033730, TRITD1Av1G036620, TRITD1Av1G036690, TRITD1Av1G038670, TRITD1Av1G042200, TRITD1Av1G049300, TRITD1Av1G051430, TRITD1Av1G054770, TRITD1Av1G080190, TRITD1Av1G090070, TRITD1Av1G091750, TRITD1Av1G095730, TRITD1Av1G099460, TRITD1Av1G105880, TRITD1Av1G110230, TRITD1Av1G111900, TRITD1Av1G112110, TRITD1Av1G113630, TRITD1Av1G116000, TRITD1Av1G119750, TRITD1Av1G120510, TRITD1Av1G120860, TRITD1Av1G123080, TRITD1Av1G124530, TRITD1Av1G126650, TRITD1Av1G127450, TRITD1Av1G128090, TRITD1Av1G128470, TRITD1Av1G128760, TRITD1Av1G133430, TRITD1Av1G134470, TRITD1Av1G134920, TRITD1Av1G135190, TRITD1Av1G135590, TRITD1Av1G135600, TRITD1Av1G138570, TRITD1Av1G139180, TRITD1Av1G143790, TRITD1Av1G149730, TRITD1Av1G152280, TRITD1Av1G158260, TRITD1Av1G159000, TRITD1Av1G160730, TRITD1Av1G162210, TRITD1Av1G162670, TRITD1Av1G164320, TRITD1Av1G168400, TRITD1Av1G169120, TRITD1Av1G172090, TRITD1Av1G173210, TRITD1Av1G174960, TRITD1Av1G176530, TRITD1Av1G181920, TRITD1Av1G185970, TRITD1Av1G186400, TRITD1Av1G190410, TRITD1Av1G192940, TRITD1Av1G195030, TRITD1Av1G197620, TRITD1Av1G199120, TRITD1Av1G200340, TRITD1Av1G202430, TRITD1Av1G202530, TRITD1Av1G203800, TRITD1Av1G204000, TRITD1Av1G206570, TRITD1Av1G206670, TRITD1Av1G208490, TRITD1Av1G209200, TRITD1Av1G209410, TRITD1Av1G211520, TRITD1Av1G212510, TRITD1Av1G213240, TRITD1Av1G213510, TRITD1Av1G213680, TRITD1Av1G215640, TRITD1Av1G216260, TRITD1Av1G219130, TRITD1Av1G219760, TRITD1Av1G220760, TRITD1Av1G220840, TRITD1Av1G220910, TRITD1Av1G221390, TRITD1Av1G222050, TRITD1Av1G222570, TRITD1Av1G222870, TRITD1Av1G224190, TRITD1Av1G225320, TRITD1Av1G230000, TRITD1Av1G230470, TRITD1Bv1G003160, TRITD1Bv1G004470, TRITD1Bv1G007570, TRITD1Bv1G007590, TRITD1Bv1G007640, TRITD1Bv1G007760, TRITD1Bv1G010410, TRITD1Bv1G010430, TRITD1Bv1G011100, TRITD1Bv1G014160, TRITD1Bv1G015610, TRITD1Bv1G017570, TRITD1Bv1G017580, TRITD1Bv1G023390, TRITD1Bv1G025160, TRITD1Bv1G025330, TRITD1Bv1G030300, TRITD1Bv1G032170, TRITD1Bv1G032230, TRITD1Bv1G039170, TRITD1Bv1G042610, TRITD1Bv1G045390, TRITD1Bv1G046540, TRITD1Bv1G048330, TRITD1Bv1G048610, TRITD1Bv1G051070, TRITD1Bv1G058280, TRITD1Bv1G060350, TRITD1Bv1G063210, TRITD1Bv1G086030, TRITD1Bv1G093980, TRITD1Bv1G096580, TRITD1Bv1G099930, TRITD1Bv1G102010, TRITD1Bv1G106310, TRITD1Bv1G108420, TRITD1Bv1G112390, TRITD1Bv1G112470, TRITD1Bv1G112780, TRITD1Bv1G113350, TRITD1Bv1G113560, TRITD1Bv1G115650, TRITD1Bv1G117270, TRITD1Bv1G119070, TRITD1Bv1G120240, TRITD1Bv1G120890, TRITD1Bv1G122270, TRITD1Bv1G122960, TRITD1Bv1G123490, TRITD1Bv1G123850, TRITD1Bv1G124260, TRITD1Bv1G127570, TRITD1Bv1G127810, TRITD1Bv1G128420, TRITD1Bv1G128980, TRITD1Bv1G129010, TRITD1Bv1G129290, TRITD1Bv1G129540, TRITD1Bv1G129550, TRITD1Bv1G132350, TRITD1Bv1G133060, TRITD1Bv1G136060, TRITD1Bv1G140770, TRITD1Bv1G144290, TRITD1Bv1G144610, TRITD1Bv1G146310, TRITD1Bv1G148340, TRITD1Bv1G148780, TRITD1Bv1G150190, TRITD1Bv1G154320, TRITD1Bv1G154920, TRITD1Bv1G157540, TRITD1Bv1G158720, TRITD1Bv1G160830, TRITD1Bv1G162700, TRITD1Bv1G168760, TRITD1Bv1G174430, TRITD1Bv1G174810, TRITD1Bv1G182880, TRITD1Bv1G183110, TRITD1Bv1G185650, TRITD1Bv1G186810, TRITD1Bv1G187070, TRITD1Bv1G188910, TRITD1Bv1G191500, TRITD1Bv1G193680, TRITD1Bv1G194010, TRITD1Bv1G195640, TRITD1Bv1G197600, TRITD1Bv1G198180, TRITD1Bv1G199150, TRITD1Bv1G202230, TRITD1Bv1G202380, TRITD1Bv1G202840, TRITD1Bv1G206070, TRITD1Bv1G207110, TRITD1Bv1G207880, TRITD1Bv1G210070, TRITD1Bv1G210300, TRITD1Bv1G212940, TRITD1Bv1G215020, TRITD1Bv1G217370, TRITD1Bv1G217520, TRITD1Bv1G218300, TRITD1Bv1G218420, TRITD1Bv1G218560, TRITD1Bv1G219030, TRITD1Bv1G219480, TRITD1Bv1G219990, TRITD1Bv1G220260, TRITD1Bv1G222110, TRITD1Bv1G223090, TRITD1Bv1G228770, TRITD2Av1G000170, TRITD2Av1G000670, TRITD2Av1G000930, TRITD2Av1G006550, TRITD2Av1G006560, TRITD2Av1G006700, TRITD2Av1G006750, TRITD2Av1G006790, TRITD2Av1G008060, TRITD2Av1G008130, TRITD2Av1G008250, TRITD2Av1G009320, TRITD2Av1G010200, TRITD2Av1G010910, TRITD2Av1G011110, TRITD2Av1G011190, TRITD2Av1G015090, TRITD2Av1G016210, TRITD2Av1G017410, TRITD2Av1G017790, TRITD2Av1G018490, TRITD2Av1G018820, TRITD2Av1G019340, TRITD2Av1G019870, TRITD2Av1G021650, TRITD2Av1G021720, TRITD2Av1G023030, TRITD2Av1G024300, TRITD2Av1G025180, TRITD2Av1G025350, TRITD2Av1G026020, TRITD2Av1G027260, TRITD2Av1G031220, TRITD2Av1G032620, TRITD2Av1G034290, TRITD2Av1G035840, TRITD2Av1G036960, TRITD2Av1G042180, TRITD2Av1G047470, TRITD2Av1G050640, TRITD2Av1G051620, TRITD2Av1G053030, TRITD2Av1G053920, TRITD2Av1G054000, TRITD2Av1G055020, TRITD2Av1G055500, TRITD2Av1G055610, TRITD2Av1G058640, TRITD2Av1G059870, TRITD2Av1G064610, TRITD2Av1G065030, TRITD2Av1G069660, TRITD2Av1G070050, TRITD2Av1G077070, TRITD2Av1G082170, TRITD2Av1G083300, TRITD2Av1G085490, TRITD2Av1G086750, TRITD2Av1G087220, TRITD2Av1G095350, TRITD2Av1G108500, TRITD2Av1G111870, TRITD2Av1G117040, TRITD2Av1G136080, TRITD2Av1G136210, TRITD2Av1G136220, TRITD2Av1G138880, TRITD2Av1G139820, TRITD2Av1G147800, TRITD2Av1G159060, TRITD2Av1G159240, TRITD2Av1G160200, TRITD2Av1G167010, TRITD2Av1G172620, TRITD2Av1G173010, TRITD2Av1G178330, TRITD2Av1G179390, TRITD2Av1G189400, TRITD2Av1G189770, TRITD2Av1G192440, TRITD2Av1G193300, TRITD2Av1G194050, TRITD2Av1G200110, TRITD2Av1G200270, TRITD2Av1G200340, TRITD2Av1G200840, TRITD2Av1G205640, TRITD2Av1G212420, TRITD2Av1G213240, TRITD2Av1G214040, TRITD2Av1G222110, TRITD2Av1G224680, TRITD2Av1G225510, TRITD2Av1G226460, TRITD2Av1G227970, TRITD2Av1G230510, TRITD2Av1G231770, TRITD2Av1G232240, TRITD2Av1G234510, TRITD2Av1G234970, TRITD2Av1G235080, TRITD2Av1G236730, TRITD2Av1G239640, TRITD2Av1G240730, TRITD2Av1G241870, TRITD2Av1G243980, TRITD2Av1G244390, TRITD2Av1G244420, TRITD2Av1G246680, TRITD2Av1G249710, TRITD2Av1G255600, TRITD2Av1G256560, TRITD2Av1G258190, TRITD2Av1G259250, TRITD2Av1G259410, TRITD2Av1G261200, TRITD2Av1G261230, TRITD2Av1G261450, TRITD2Av1G262110, TRITD2Av1G263910, TRITD2Av1G265420, TRITD2Av1G267740, TRITD2Av1G267810, TRITD2Av1G267980, TRITD2Av1G268360, TRITD2Av1G269090, TRITD2Av1G269140, TRITD2Av1G270620, TRITD2Av1G270700, TRITD2Av1G270980, TRITD2Av1G273430, TRITD2Av1G274240, TRITD2Av1G274320, TRITD2Av1G274640, TRITD2Av1G276380, TRITD2Av1G276640, TRITD2Av1G276650, TRITD2Av1G277340, TRITD2Av1G278690, TRITD2Av1G278960, TRITD2Av1G279810, TRITD2Av1G281680, TRITD2Av1G283090, TRITD2Av1G284350, TRITD2Av1G285850, TRITD2Av1G287480, TRITD2Av1G288620, TRITD2Av1G289160, TRITD2Av1G289210, TRITD2Av1G292730, TRITD2Av1G292820, TRITD2Av1G294200, TRITD2Av1G294400, TRITD2Av1G294880, TRITD2Av1G295370, TRITD2Bv1G001000, TRITD2Bv1G001340, TRITD2Bv1G002180, TRITD2Bv1G002730, TRITD2Bv1G003120, TRITD2Bv1G008230, TRITD2Bv1G008570, TRITD2Bv1G010400, TRITD2Bv1G011240, TRITD2Bv1G011270, TRITD2Bv1G011380, TRITD2Bv1G011500, TRITD2Bv1G011570, TRITD2Bv1G012710, TRITD2Bv1G013440, TRITD2Bv1G014030, TRITD2Bv1G014190, TRITD2Bv1G014230, TRITD2Bv1G015590, TRITD2Bv1G019880, TRITD2Bv1G019890, TRITD2Bv1G021480, TRITD2Bv1G023960, TRITD2Bv1G024070, TRITD2Bv1G024370, TRITD2Bv1G024530, TRITD2Bv1G024910, TRITD2Bv1G025490, TRITD2Bv1G026770, TRITD2Bv1G028690, TRITD2Bv1G028750, TRITD2Bv1G029880, TRITD2Bv1G031580, TRITD2Bv1G032690, TRITD2Bv1G033340, TRITD2Bv1G033580, TRITD2Bv1G034080, TRITD2Bv1G035630, TRITD2Bv1G041780, TRITD2Bv1G043230, TRITD2Bv1G045900, TRITD2Bv1G047890, TRITD2Bv1G056560, TRITD2Bv1G060150, TRITD2Bv1G060830, TRITD2Bv1G062410, TRITD2Bv1G063310, TRITD2Bv1G064710, TRITD2Bv1G065410, TRITD2Bv1G065540, TRITD2Bv1G066360, TRITD2Bv1G066690, TRITD2Bv1G066700, TRITD2Bv1G069160, TRITD2Bv1G070160, TRITD2Bv1G073830, TRITD2Bv1G073940, TRITD2Bv1G078080, TRITD2Bv1G078290, TRITD2Bv1G079700, TRITD2Bv1G085560, TRITD2Bv1G089150, TRITD2Bv1G091010, TRITD2Bv1G091850, TRITD2Bv1G092240, TRITD2Bv1G096060, TRITD2Bv1G099850, TRITD2Bv1G106040, TRITD2Bv1G111660, TRITD2Bv1G119070, TRITD2Bv1G120760, TRITD2Bv1G121430, TRITD2Bv1G124930, TRITD2Bv1G125530, TRITD2Bv1G128580, TRITD2Bv1G129490, TRITD2Bv1G134120, TRITD2Bv1G134340, TRITD2Bv1G139140, TRITD2Bv1G142790, TRITD2Bv1G143220, TRITD2Bv1G146710, TRITD2Bv1G147940, TRITD2Bv1G154620, TRITD2Bv1G155490, TRITD2Bv1G158360, TRITD2Bv1G158920, TRITD2Bv1G159950, TRITD2Bv1G162160, TRITD2Bv1G163170, TRITD2Bv1G163530, TRITD2Bv1G163730, TRITD2Bv1G164400, TRITD2Bv1G168690, TRITD2Bv1G176590, TRITD2Bv1G176960, TRITD2Bv1G177980, TRITD2Bv1G179420, TRITD2Bv1G184220, TRITD2Bv1G184590, TRITD2Bv1G187180, TRITD2Bv1G187810, TRITD2Bv1G187850, TRITD2Bv1G188590, TRITD2Bv1G189570, TRITD2Bv1G192790, TRITD2Bv1G193700, TRITD2Bv1G194390, TRITD2Bv1G196680, TRITD2Bv1G196960, TRITD2Bv1G197090, TRITD2Bv1G197100, TRITD2Bv1G198720, TRITD2Bv1G201440, TRITD2Bv1G201800, TRITD2Bv1G202760, TRITD2Bv1G204570, TRITD2Bv1G205050, TRITD2Bv1G205210, TRITD2Bv1G208440, TRITD2Bv1G210250, TRITD2Bv1G210320, TRITD2Bv1G211590, TRITD2Bv1G211630, TRITD2Bv1G218040, TRITD2Bv1G219220, TRITD2Bv1G220540, TRITD2Bv1G221990, TRITD2Bv1G222100, TRITD2Bv1G224020, TRITD2Bv1G224070, TRITD2Bv1G224370, TRITD2Bv1G224740, TRITD2Bv1G224750, TRITD2Bv1G226620, TRITD2Bv1G228350, TRITD2Bv1G231460, TRITD2Bv1G231510, TRITD2Bv1G231800, TRITD2Bv1G232020, TRITD2Bv1G232550, TRITD2Bv1G232570, TRITD2Bv1G233860, TRITD2Bv1G233900, TRITD2Bv1G234170, TRITD2Bv1G236780, TRITD2Bv1G238060, TRITD2Bv1G238070, TRITD2Bv1G238580, TRITD2Bv1G240330, TRITD2Bv1G240700, TRITD2Bv1G240710, TRITD2Bv1G241320, TRITD2Bv1G242640, TRITD2Bv1G242830, TRITD2Bv1G243570, TRITD2Bv1G243930, TRITD2Bv1G245310, TRITD2Bv1G247800, TRITD2Bv1G250150, TRITD2Bv1G251950, TRITD2Bv1G253640, TRITD2Bv1G256380, TRITD2Bv1G257110, TRITD2Bv1G257400, TRITD2Bv1G258290, TRITD2Bv1G258360, TRITD2Bv1G259450, TRITD2Bv1G262320, TRITD2Bv1G262350, TRITD2Bv1G262360, TRITD2Bv1G262370, TRITD2Bv1G263560, TRITD2Bv1G263610, TRITD2Bv1G264320, TRITD2Bv1G265440, TRITD2Bv1G266450, TRITD3Av1G000020, TRITD3Av1G000900, TRITD3Av1G000970, TRITD3Av1G001240, TRITD3Av1G001690, TRITD3Av1G003130, TRITD3Av1G003810, TRITD3Av1G004940, TRITD3Av1G006930, TRITD3Av1G007270, TRITD3Av1G008730, TRITD3Av1G008760, TRITD3Av1G009750, TRITD3Av1G009910, TRITD3Av1G010720, TRITD3Av1G010870, TRITD3Av1G014740, TRITD3Av1G020860, TRITD3Av1G021090, TRITD3Av1G021340, TRITD3Av1G022680, TRITD3Av1G023690, TRITD3Av1G023910, TRITD3Av1G024570, TRITD3Av1G027200, TRITD3Av1G029880, TRITD3Av1G030540, TRITD3Av1G030990, TRITD3Av1G032110, TRITD3Av1G032230, TRITD3Av1G032750, TRITD3Av1G033610, TRITD3Av1G033880, TRITD3Av1G036100, TRITD3Av1G043110, TRITD3Av1G043260, TRITD3Av1G043320, TRITD3Av1G049000, TRITD3Av1G051880, TRITD3Av1G052010, TRITD3Av1G058120, TRITD3Av1G063560, TRITD3Av1G063750, TRITD3Av1G065060, TRITD3Av1G067970, TRITD3Av1G074690, TRITD3Av1G077250, TRITD3Av1G080890, TRITD3Av1G082910, TRITD3Av1G094480, TRITD3Av1G101900, TRITD3Av1G106790, TRITD3Av1G112220, TRITD3Av1G128810, TRITD3Av1G130160, TRITD3Av1G150670, TRITD3Av1G152140, TRITD3Av1G152570, TRITD3Av1G152720, TRITD3Av1G154630, TRITD3Av1G155240, TRITD3Av1G158730, TRITD3Av1G161360, TRITD3Av1G163070, TRITD3Av1G164800, TRITD3Av1G166060, TRITD3Av1G166730, TRITD3Av1G166870, TRITD3Av1G167540, TRITD3Av1G167940, TRITD3Av1G169680, TRITD3Av1G170380, TRITD3Av1G173390, TRITD3Av1G174210, TRITD3Av1G176860, TRITD3Av1G177110, TRITD3Av1G179540, TRITD3Av1G181880, TRITD3Av1G183880, TRITD3Av1G184340, TRITD3Av1G184580, TRITD3Av1G186250, TRITD3Av1G187750, TRITD3Av1G187820, TRITD3Av1G188560, TRITD3Av1G188760, TRITD3Av1G191050, TRITD3Av1G191890, TRITD3Av1G193520, TRITD3Av1G194800, TRITD3Av1G195020, TRITD3Av1G195430, TRITD3Av1G201320, TRITD3Av1G203160, TRITD3Av1G203570, TRITD3Av1G205080, TRITD3Av1G205220, TRITD3Av1G205250, TRITD3Av1G206320, TRITD3Av1G206330, TRITD3Av1G208620, TRITD3Av1G209080, TRITD3Av1G210050, TRITD3Av1G213210, TRITD3Av1G216140, TRITD3Av1G219270, TRITD3Av1G220570, TRITD3Av1G221390, TRITD3Av1G223050, TRITD3Av1G223210, TRITD3Av1G223490, TRITD3Av1G224210, TRITD3Av1G225300, TRITD3Av1G226070, TRITD3Av1G230710, TRITD3Av1G230800, TRITD3Av1G231420, TRITD3Av1G234340, TRITD3Av1G237000, TRITD3Av1G243450, TRITD3Av1G250150, TRITD3Av1G250160, TRITD3Av1G250600, TRITD3Av1G252560, TRITD3Av1G257600, TRITD3Av1G259240, TRITD3Av1G259280, TRITD3Av1G262760, TRITD3Av1G264640, TRITD3Av1G266990, TRITD3Av1G267250, TRITD3Av1G267800, TRITD3Av1G272580, TRITD3Av1G272630, TRITD3Av1G274570, TRITD3Av1G276070, TRITD3Av1G276950, TRITD3Av1G277060, TRITD3Av1G277820, TRITD3Av1G277920, TRITD3Av1G278210, TRITD3Av1G279510, TRITD3Av1G281240, TRITD3Av1G281820, TRITD3Av1G282020, TRITD3Bv1G000100, TRITD3Bv1G001420, TRITD3Bv1G001850, TRITD3Bv1G004350, TRITD3Bv1G004960, TRITD3Bv1G005920, TRITD3Bv1G006230, TRITD3Bv1G006700, TRITD3Bv1G007800, TRITD3Bv1G009930, TRITD3Bv1G010070, TRITD3Bv1G010680, TRITD3Bv1G012020, TRITD3Bv1G013040, TRITD3Bv1G014150, TRITD3Bv1G015730, TRITD3Bv1G018540, TRITD3Bv1G018790, TRITD3Bv1G024020, TRITD3Bv1G024720, TRITD3Bv1G026510, TRITD3Bv1G027550, TRITD3Bv1G027790, TRITD3Bv1G028000, TRITD3Bv1G028330, TRITD3Bv1G031000, TRITD3Bv1G034480, TRITD3Bv1G035790, TRITD3Bv1G037240, TRITD3Bv1G039080, TRITD3Bv1G039450, TRITD3Bv1G040100, TRITD3Bv1G042230, TRITD3Bv1G042780, TRITD3Bv1G045200, TRITD3Bv1G051490, TRITD3Bv1G051660, TRITD3Bv1G051800, TRITD3Bv1G055010, TRITD3Bv1G056300, TRITD3Bv1G056460, TRITD3Bv1G057480, TRITD3Bv1G059100, TRITD3Bv1G067510, TRITD3Bv1G069320, TRITD3Bv1G070470, TRITD3Bv1G076260, TRITD3Bv1G076400, TRITD3Bv1G081140, TRITD3Bv1G081730, TRITD3Bv1G082570, TRITD3Bv1G086210, TRITD3Bv1G088730, TRITD3Bv1G094590, TRITD3Bv1G109120, TRITD3Bv1G109990, TRITD3Bv1G118560, TRITD3Bv1G119300, TRITD3Bv1G120000, TRITD3Bv1G133450, TRITD3Bv1G134550, TRITD3Bv1G135020, TRITD3Bv1G135110, TRITD3Bv1G135500, TRITD3Bv1G136170, TRITD3Bv1G138640, TRITD3Bv1G140100, TRITD3Bv1G141690, TRITD3Bv1G142470, TRITD3Bv1G144720, TRITD3Bv1G145040, TRITD3Bv1G145220, TRITD3Bv1G145850, TRITD3Bv1G146200, TRITD3Bv1G148410, TRITD3Bv1G149190, TRITD3Bv1G154130, TRITD3Bv1G154830, TRITD3Bv1G157650, TRITD3Bv1G158210, TRITD3Bv1G160430, TRITD3Bv1G162510, TRITD3Bv1G165400, TRITD3Bv1G166380, TRITD3Bv1G166810, TRITD3Bv1G169010, TRITD3Bv1G171000, TRITD3Bv1G171120, TRITD3Bv1G171670, TRITD3Bv1G172050, TRITD3Bv1G173600, TRITD3Bv1G174500, TRITD3Bv1G175770, TRITD3Bv1G177550, TRITD3Bv1G177860, TRITD3Bv1G178930, TRITD3Bv1G183130, TRITD3Bv1G183170, TRITD3Bv1G183780, TRITD3Bv1G185820, TRITD3Bv1G185860, TRITD3Bv1G185950, TRITD3Bv1G186880, TRITD3Bv1G186890, TRITD3Bv1G188820, TRITD3Bv1G192840, TRITD3Bv1G194010, TRITD3Bv1G195790, TRITD3Bv1G201320, TRITD3Bv1G203160, TRITD3Bv1G204600, TRITD3Bv1G205140, TRITD3Bv1G205650, TRITD3Bv1G206470, TRITD3Bv1G206960, TRITD3Bv1G209470, TRITD3Bv1G211340, TRITD3Bv1G212440, TRITD3Bv1G217150, TRITD3Bv1G217320, TRITD3Bv1G218260, TRITD3Bv1G223420, TRITD3Bv1G234800, TRITD3Bv1G241970, TRITD3Bv1G241980, TRITD3Bv1G242450, TRITD3Bv1G244910, TRITD3Bv1G250460, TRITD3Bv1G252860, TRITD3Bv1G257140, TRITD3Bv1G257630, TRITD3Bv1G258620, TRITD3Bv1G261280, TRITD3Bv1G261720, TRITD3Bv1G262540, TRITD3Bv1G267470, TRITD3Bv1G270160, TRITD3Bv1G270860, TRITD3Bv1G272550, TRITD3Bv1G272750, TRITD3Bv1G272830, TRITD3Bv1G273200, TRITD3Bv1G273440, TRITD3Bv1G274220, TRITD3Bv1G274280, TRITD3Bv1G274810, TRITD3Bv1G275530, TRITD3Bv1G276580, TRITD3Bv1G277280, TRITD3Bv1G277420, TRITD3Bv1G281330, TRITD4Av1G000610, TRITD4Av1G000860, TRITD4Av1G001540, TRITD4Av1G002020, TRITD4Av1G002030, TRITD4Av1G002060, TRITD4Av1G002670, TRITD4Av1G005490, TRITD4Av1G006050, TRITD4Av1G006170, TRITD4Av1G007820, TRITD4Av1G013180, TRITD4Av1G015680, TRITD4Av1G015940, TRITD4Av1G024100, TRITD4Av1G025310, TRITD4Av1G025400, TRITD4Av1G026820, TRITD4Av1G026970, TRITD4Av1G032800, TRITD4Av1G036330, TRITD4Av1G036340, TRITD4Av1G039780, TRITD4Av1G039870, TRITD4Av1G040170, TRITD4Av1G040840, TRITD4Av1G041890, TRITD4Av1G042650, TRITD4Av1G045760, TRITD4Av1G045800, TRITD4Av1G046470, TRITD4Av1G048780, TRITD4Av1G049470, TRITD4Av1G049880, TRITD4Av1G052790, TRITD4Av1G053880, TRITD4Av1G056200, TRITD4Av1G062150, TRITD4Av1G062560, TRITD4Av1G062650, TRITD4Av1G063650, TRITD4Av1G064430, TRITD4Av1G066070, TRITD4Av1G067680, TRITD4Av1G073360, TRITD4Av1G073590, TRITD4Av1G076300, TRITD4Av1G079620, TRITD4Av1G096940, TRITD4Av1G117050, TRITD4Av1G125870, TRITD4Av1G126510, TRITD4Av1G141470, TRITD4Av1G144010, TRITD4Av1G144640, TRITD4Av1G146420, TRITD4Av1G146860, TRITD4Av1G146990, TRITD4Av1G149180, TRITD4Av1G156820, TRITD4Av1G156850, TRITD4Av1G158050, TRITD4Av1G158770, TRITD4Av1G170480, TRITD4Av1G173980, TRITD4Av1G176130, TRITD4Av1G177160, TRITD4Av1G178130, TRITD4Av1G183040, TRITD4Av1G184160, TRITD4Av1G185210, TRITD4Av1G187630, TRITD4Av1G188350, TRITD4Av1G191410, TRITD4Av1G192430, TRITD4Av1G192600, TRITD4Av1G192620, TRITD4Av1G193250, TRITD4Av1G193980, TRITD4Av1G194130, TRITD4Av1G194750, TRITD4Av1G201030, TRITD4Av1G201040, TRITD4Av1G201080, TRITD4Av1G204340, TRITD4Av1G204350, TRITD4Av1G206770, TRITD4Av1G211440, TRITD4Av1G215630, TRITD4Av1G216730, TRITD4Av1G220240, TRITD4Av1G223100, TRITD4Av1G223440, TRITD4Av1G226020, TRITD4Av1G228050, TRITD4Av1G229230, TRITD4Av1G230890, TRITD4Av1G233880, TRITD4Av1G234080, TRITD4Av1G234120, TRITD4Av1G234180, TRITD4Av1G234200, TRITD4Av1G237330, TRITD4Av1G237940, TRITD4Av1G238170, TRITD4Av1G239870, TRITD4Av1G240030, TRITD4Av1G243360, TRITD4Av1G243640, TRITD4Av1G243920, TRITD4Av1G248000, TRITD4Av1G248840, TRITD4Av1G248900, TRITD4Av1G249300, TRITD4Av1G249310, TRITD4Av1G249370, TRITD4Av1G253530, TRITD4Av1G256200, TRITD4Av1G256440, TRITD4Av1G257910, TRITD4Av1G261500, TRITD4Av1G261980, TRITD4Bv1G000070, TRITD4Bv1G000080, TRITD4Bv1G001490, TRITD4Bv1G003720, TRITD4Bv1G007870, TRITD4Bv1G011340, TRITD4Bv1G012280, TRITD4Bv1G012560, TRITD4Bv1G013050, TRITD4Bv1G013910, TRITD4Bv1G013920, TRITD4Bv1G014010, TRITD4Bv1G015110, TRITD4Bv1G018200, TRITD4Bv1G018890, TRITD4Bv1G020500, TRITD4Bv1G021800, TRITD4Bv1G022680, TRITD4Bv1G024020, TRITD4Bv1G026010, TRITD4Bv1G026530, TRITD4Bv1G026970, TRITD4Bv1G027530, TRITD4Bv1G029580, TRITD4Bv1G036960, TRITD4Bv1G039130, TRITD4Bv1G040420, TRITD4Bv1G040430, TRITD4Bv1G041180, TRITD4Bv1G057140, TRITD4Bv1G057450, TRITD4Bv1G057560, TRITD4Bv1G058730, TRITD4Bv1G059160, TRITD4Bv1G059170, TRITD4Bv1G060870, TRITD4Bv1G067650, TRITD4Bv1G068430, TRITD4Bv1G072740, TRITD4Bv1G084690, TRITD4Bv1G085890, TRITD4Bv1G091100, TRITD4Bv1G103860, TRITD4Bv1G103960, TRITD4Bv1G104200, TRITD4Bv1G106050, TRITD4Bv1G108240, TRITD4Bv1G109700, TRITD4Bv1G111390, TRITD4Bv1G112190, TRITD4Bv1G115850, TRITD4Bv1G116030, TRITD4Bv1G117580, TRITD4Bv1G119590, TRITD4Bv1G120290, TRITD4Bv1G121120, TRITD4Bv1G121180, TRITD4Bv1G121730, TRITD4Bv1G123970, TRITD4Bv1G124050, TRITD4Bv1G124540, TRITD4Bv1G124650, TRITD4Bv1G124740, TRITD4Bv1G128750, TRITD4Bv1G129310, TRITD4Bv1G130260, TRITD4Bv1G130740, TRITD4Bv1G130850, TRITD4Bv1G131010, TRITD4Bv1G133910, TRITD4Bv1G133940, TRITD4Bv1G135540, TRITD4Bv1G137130, TRITD4Bv1G140090, TRITD4Bv1G142770, TRITD4Bv1G142950, TRITD4Bv1G144570, TRITD4Bv1G144970, TRITD4Bv1G146370, TRITD4Bv1G153980, TRITD4Bv1G157030, TRITD4Bv1G157730, TRITD4Bv1G158490, TRITD4Bv1G159220, TRITD4Bv1G166520, TRITD4Bv1G167700, TRITD4Bv1G167790, TRITD4Bv1G168350, TRITD4Bv1G170050, TRITD4Bv1G172070, TRITD4Bv1G172710, TRITD4Bv1G172720, TRITD4Bv1G172810, TRITD4Bv1G174780, TRITD4Bv1G175480, TRITD4Bv1G176480, TRITD4Bv1G178330, TRITD4Bv1G182260, TRITD4Bv1G183630, TRITD4Bv1G184330, TRITD4Bv1G184350, TRITD4Bv1G184360, TRITD4Bv1G186380, TRITD4Bv1G186970, TRITD4Bv1G187000, TRITD4Bv1G187740, TRITD4Bv1G189140, TRITD4Bv1G191900, TRITD4Bv1G196480, TRITD4Bv1G196570, TRITD4Bv1G196960, TRITD4Bv1G197060, TRITD4Bv1G197190, TRITD4Bv1G198660, TRITD4Bv1G198900, TRITD4Bv1G198980, TRITD4Bv1G199590, TRITD4Bv1G200130, TRITD4Bv1G202200, TRITD4Bv1G204790, TRITD4Bv1G205420, TRITD4Bv1G206350, TRITD4Bv1G208050, TRITD5Av1G000440, TRITD5Av1G000470, TRITD5Av1G000560, TRITD5Av1G000820, TRITD5Av1G002490, TRITD5Av1G002500, TRITD5Av1G002510, TRITD5Av1G002640, TRITD5Av1G002820, TRITD5Av1G008570, TRITD5Av1G008650, TRITD5Av1G008790, TRITD5Av1G009760, TRITD5Av1G009800, TRITD5Av1G013080, TRITD5Av1G015730, TRITD5Av1G016710, TRITD5Av1G021980, TRITD5Av1G022810, TRITD5Av1G023170, TRITD5Av1G023470, TRITD5Av1G025360, TRITD5Av1G026900, TRITD5Av1G027290, TRITD5Av1G028080, TRITD5Av1G035270, TRITD5Av1G049010, TRITD5Av1G051270, TRITD5Av1G051820, TRITD5Av1G055530, TRITD5Av1G055860, TRITD5Av1G056630, TRITD5Av1G057250, TRITD5Av1G057910, TRITD5Av1G059080, TRITD5Av1G085510, TRITD5Av1G087500, TRITD5Av1G098710, TRITD5Av1G099940, TRITD5Av1G100200, TRITD5Av1G101180, TRITD5Av1G104410, TRITD5Av1G104860, TRITD5Av1G106490, TRITD5Av1G106600, TRITD5Av1G108260, TRITD5Av1G114350, TRITD5Av1G115450, TRITD5Av1G115560, TRITD5Av1G116540, TRITD5Av1G123700, TRITD5Av1G123750, TRITD5Av1G125910, TRITD5Av1G125990, TRITD5Av1G126000, TRITD5Av1G129310, TRITD5Av1G129910, TRITD5Av1G130230, TRITD5Av1G132810, TRITD5Av1G134400, TRITD5Av1G137630, TRITD5Av1G137650, TRITD5Av1G138330, TRITD5Av1G138360, TRITD5Av1G139530, TRITD5Av1G142630, TRITD5Av1G143390, TRITD5Av1G143580, TRITD5Av1G143590, TRITD5Av1G146440, TRITD5Av1G146930, TRITD5Av1G147210, TRITD5Av1G147230, TRITD5Av1G147560, TRITD5Av1G148730, TRITD5Av1G148960, TRITD5Av1G150860, TRITD5Av1G151880, TRITD5Av1G154990, TRITD5Av1G159600, TRITD5Av1G159810, TRITD5Av1G160040, TRITD5Av1G160330, TRITD5Av1G161020, TRITD5Av1G161430, TRITD5Av1G165690, TRITD5Av1G165980, TRITD5Av1G167140, TRITD5Av1G167410, TRITD5Av1G167420, TRITD5Av1G170580, TRITD5Av1G172550, TRITD5Av1G175900, TRITD5Av1G176750, TRITD5Av1G177140, TRITD5Av1G179650, TRITD5Av1G180570, TRITD5Av1G182270, TRITD5Av1G182720, TRITD5Av1G183650, TRITD5Av1G185810, TRITD5Av1G187400, TRITD5Av1G192450, TRITD5Av1G192640, TRITD5Av1G193240, TRITD5Av1G196770, TRITD5Av1G198650, TRITD5Av1G198990, TRITD5Av1G200090, TRITD5Av1G201930, TRITD5Av1G202070, TRITD5Av1G204010, TRITD5Av1G205610, TRITD5Av1G206690, TRITD5Av1G211060, TRITD5Av1G211170, TRITD5Av1G212610, TRITD5Av1G213800, TRITD5Av1G214990, TRITD5Av1G215910, TRITD5Av1G218340, TRITD5Av1G219640, TRITD5Av1G219650, TRITD5Av1G219660, TRITD5Av1G219720, TRITD5Av1G219730, TRITD5Av1G219760, TRITD5Av1G220130, TRITD5Av1G224400, TRITD5Av1G224540, TRITD5Av1G226530, TRITD5Av1G228510, TRITD5Av1G230810, TRITD5Av1G231990, TRITD5Av1G235190, TRITD5Av1G236140, TRITD5Av1G237690, TRITD5Av1G238040, TRITD5Av1G238640, TRITD5Av1G239070, TRITD5Av1G240360, TRITD5Av1G240690, TRITD5Av1G240720, TRITD5Av1G241620, TRITD5Av1G242090, TRITD5Av1G243600, TRITD5Av1G247030, TRITD5Av1G247330, TRITD5Av1G247410, TRITD5Av1G247570, TRITD5Av1G247730, TRITD5Av1G247820, TRITD5Av1G247940, TRITD5Av1G249120, TRITD5Av1G249360, TRITD5Av1G249970, TRITD5Av1G250990, TRITD5Av1G253520, TRITD5Av1G255990, TRITD5Av1G256430, TRITD5Av1G256480, TRITD5Av1G257300, TRITD5Av1G257560, TRITD5Av1G258030, TRITD5Bv1G000390, TRITD5Bv1G000430, TRITD5Bv1G001780, TRITD5Bv1G001890, TRITD5Bv1G001900, TRITD5Bv1G002860, TRITD5Bv1G006970, TRITD5Bv1G007820, TRITD5Bv1G007980, TRITD5Bv1G010710, TRITD5Bv1G011050, TRITD5Bv1G011640, TRITD5Bv1G013510, TRITD5Bv1G014580, TRITD5Bv1G014630, TRITD5Bv1G015010, TRITD5Bv1G016020, TRITD5Bv1G022380, TRITD5Bv1G023240, TRITD5Bv1G023800, TRITD5Bv1G024790, TRITD5Bv1G026630, TRITD5Bv1G027100, TRITD5Bv1G027610, TRITD5Bv1G028220, TRITD5Bv1G032970, TRITD5Bv1G045570, TRITD5Bv1G047150, TRITD5Bv1G047670, TRITD5Bv1G050240, TRITD5Bv1G050320, TRITD5Bv1G050940, TRITD5Bv1G051170, TRITD5Bv1G051590, TRITD5Bv1G056020, TRITD5Bv1G066660, TRITD5Bv1G067050, TRITD5Bv1G069730, TRITD5Bv1G070550, TRITD5Bv1G079720, TRITD5Bv1G081950, TRITD5Bv1G083310, TRITD5Bv1G084240, TRITD5Bv1G084300, TRITD5Bv1G085790, TRITD5Bv1G085990, TRITD5Bv1G086720, TRITD5Bv1G086820, TRITD5Bv1G090160, TRITD5Bv1G096420, TRITD5Bv1G097230, TRITD5Bv1G097280, TRITD5Bv1G101570, TRITD5Bv1G101590, TRITD5Bv1G103990, TRITD5Bv1G104060, TRITD5Bv1G104090, TRITD5Bv1G104570, TRITD5Bv1G108060, TRITD5Bv1G108730, TRITD5Bv1G109080, TRITD5Bv1G112330, TRITD5Bv1G113830, TRITD5Bv1G115590, TRITD5Bv1G115600, TRITD5Bv1G117780, TRITD5Bv1G118160, TRITD5Bv1G118270, TRITD5Bv1G119360, TRITD5Bv1G122420, TRITD5Bv1G123710, TRITD5Bv1G124380, TRITD5Bv1G127960, TRITD5Bv1G128310, TRITD5Bv1G128640, TRITD5Bv1G132090, TRITD5Bv1G133070, TRITD5Bv1G133470, TRITD5Bv1G133500, TRITD5Bv1G136250, TRITD5Bv1G136580, TRITD5Bv1G136780, TRITD5Bv1G136790, TRITD5Bv1G137090, TRITD5Bv1G138230, TRITD5Bv1G138400, TRITD5Bv1G140310, TRITD5Bv1G140970, TRITD5Bv1G143750, TRITD5Bv1G143800, TRITD5Bv1G149590, TRITD5Bv1G150070, TRITD5Bv1G150540, TRITD5Bv1G152290, TRITD5Bv1G152910, TRITD5Bv1G153320, TRITD5Bv1G157270, TRITD5Bv1G158700, TRITD5Bv1G159130, TRITD5Bv1G159140, TRITD5Bv1G161640, TRITD5Bv1G163410, TRITD5Bv1G166250, TRITD5Bv1G166420, TRITD5Bv1G166430, TRITD5Bv1G167460, TRITD5Bv1G169010, TRITD5Bv1G170730, TRITD5Bv1G171990, TRITD5Bv1G173000, TRITD5Bv1G175480, TRITD5Bv1G177210, TRITD5Bv1G184780, TRITD5Bv1G184880, TRITD5Bv1G185050, TRITD5Bv1G185630, TRITD5Bv1G189950, TRITD5Bv1G190760, TRITD5Bv1G192230, TRITD5Bv1G192590, TRITD5Bv1G195070, TRITD5Bv1G197020, TRITD5Bv1G197140, TRITD5Bv1G199980, TRITD5Bv1G201700, TRITD5Bv1G202990, TRITD5Bv1G208590, TRITD5Bv1G208700, TRITD5Bv1G209730, TRITD5Bv1G211520, TRITD5Bv1G212660, TRITD5Bv1G212720, TRITD5Bv1G215710, TRITD5Bv1G217360, TRITD5Bv1G217380, TRITD5Bv1G217390, TRITD5Bv1G217490, TRITD5Bv1G217500, TRITD5Bv1G217810, TRITD5Bv1G223970, TRITD5Bv1G224050, TRITD5Bv1G225180, TRITD5Bv1G225410, TRITD5Bv1G227350, TRITD5Bv1G230020, TRITD5Bv1G234440, TRITD5Bv1G234740, TRITD5Bv1G235290, TRITD5Bv1G237650, TRITD5Bv1G239990, TRITD5Bv1G243400, TRITD5Bv1G244580, TRITD5Bv1G245940, TRITD5Bv1G248890, TRITD5Bv1G252290, TRITD6Av1G001100, TRITD6Av1G001790, TRITD6Av1G001970, TRITD6Av1G002160, TRITD6Av1G002900, TRITD6Av1G003080, TRITD6Av1G004040, TRITD6Av1G005520, TRITD6Av1G006880, TRITD6Av1G007970, TRITD6Av1G017550, TRITD6Av1G017800, TRITD6Av1G019730, TRITD6Av1G020430, TRITD6Av1G023100, TRITD6Av1G025140, TRITD6Av1G025150, TRITD6Av1G027400, TRITD6Av1G037770, TRITD6Av1G039730, TRITD6Av1G041680, TRITD6Av1G048650, TRITD6Av1G048900, TRITD6Av1G049270, TRITD6Av1G050440, TRITD6Av1G051410, TRITD6Av1G052760, TRITD6Av1G052780, TRITD6Av1G052860, TRITD6Av1G055970, TRITD6Av1G056010, TRITD6Av1G059910, TRITD6Av1G059930, TRITD6Av1G060920, TRITD6Av1G061820, TRITD6Av1G063260, TRITD6Av1G063550, TRITD6Av1G065360, TRITD6Av1G065420, TRITD6Av1G068340, TRITD6Av1G069490, TRITD6Av1G071460, TRITD6Av1G072890, TRITD6Av1G074940, TRITD6Av1G076230, TRITD6Av1G081960, TRITD6Av1G087280, TRITD6Av1G087940, TRITD6Av1G106640, TRITD6Av1G110200, TRITD6Av1G115710, TRITD6Av1G126630, TRITD6Av1G129900, TRITD6Av1G132880, TRITD6Av1G133330, TRITD6Av1G135150, TRITD6Av1G136190, TRITD6Av1G138780, TRITD6Av1G141600, TRITD6Av1G141970, TRITD6Av1G144700, TRITD6Av1G149900, TRITD6Av1G150060, TRITD6Av1G150130, TRITD6Av1G150150, TRITD6Av1G150260, TRITD6Av1G152630, TRITD6Av1G154580, TRITD6Av1G154680, TRITD6Av1G155600, TRITD6Av1G155930, TRITD6Av1G157680, TRITD6Av1G159690, TRITD6Av1G167090, TRITD6Av1G167430, TRITD6Av1G168180, TRITD6Av1G169880, TRITD6Av1G170000, TRITD6Av1G170960, TRITD6Av1G171170, TRITD6Av1G171580, TRITD6Av1G172010, TRITD6Av1G172310, TRITD6Av1G173050, TRITD6Av1G175430, TRITD6Av1G175860, TRITD6Av1G175880, TRITD6Av1G176380, TRITD6Av1G176940, TRITD6Av1G180980, TRITD6Av1G181020, TRITD6Av1G185570, TRITD6Av1G188200, TRITD6Av1G189200, TRITD6Av1G189220, TRITD6Av1G189560, TRITD6Av1G189810, TRITD6Av1G191900, TRITD6Av1G192960, TRITD6Av1G194030, TRITD6Av1G194730, TRITD6Av1G194880, TRITD6Av1G196930, TRITD6Av1G198950, TRITD6Av1G200000, TRITD6Av1G202670, TRITD6Av1G202770, TRITD6Av1G205070, TRITD6Av1G205600, TRITD6Av1G207690, TRITD6Av1G208970, TRITD6Av1G212170, TRITD6Av1G212850, TRITD6Av1G214200, TRITD6Av1G218270, TRITD6Av1G218680, TRITD6Av1G220090, TRITD6Av1G220550, TRITD6Av1G221580, TRITD6Av1G224910, TRITD6Av1G226380, TRITD6Bv1G000960, TRITD6Bv1G001890, TRITD6Bv1G003060, TRITD6Bv1G003180, TRITD6Bv1G003640, TRITD6Bv1G004340, TRITD6Bv1G004640, TRITD6Bv1G005370, TRITD6Bv1G005450, TRITD6Bv1G007860, TRITD6Bv1G010090, TRITD6Bv1G019630, TRITD6Bv1G020660, TRITD6Bv1G021150, TRITD6Bv1G024580, TRITD6Bv1G025020, TRITD6Bv1G025800, TRITD6Bv1G028180, TRITD6Bv1G029100, TRITD6Bv1G030870, TRITD6Bv1G032260, TRITD6Bv1G037530, TRITD6Bv1G038600, TRITD6Bv1G040950, TRITD6Bv1G048450, TRITD6Bv1G050740, TRITD6Bv1G052470, TRITD6Bv1G053910, TRITD6Bv1G061070, TRITD6Bv1G061080, TRITD6Bv1G061230, TRITD6Bv1G061930, TRITD6Bv1G063040, TRITD6Bv1G063650, TRITD6Bv1G064600, TRITD6Bv1G064880, TRITD6Bv1G065060, TRITD6Bv1G066780, TRITD6Bv1G066880, TRITD6Bv1G066900, TRITD6Bv1G068750, TRITD6Bv1G069000, TRITD6Bv1G069690, TRITD6Bv1G070030, TRITD6Bv1G070630, TRITD6Bv1G070750, TRITD6Bv1G072690, TRITD6Bv1G073010, TRITD6Bv1G074270, TRITD6Bv1G074910, TRITD6Bv1G076100, TRITD6Bv1G077610, TRITD6Bv1G079890, TRITD6Bv1G086030, TRITD6Bv1G086310, TRITD6Bv1G090490, TRITD6Bv1G094890, TRITD6Bv1G095210, TRITD6Bv1G104630, TRITD6Bv1G111170, TRITD6Bv1G118050, TRITD6Bv1G122650, TRITD6Bv1G127010, TRITD6Bv1G128050, TRITD6Bv1G128890, TRITD6Bv1G129790, TRITD6Bv1G130220, TRITD6Bv1G130370, TRITD6Bv1G133980, TRITD6Bv1G135220, TRITD6Bv1G135340, TRITD6Bv1G136430, TRITD6Bv1G136470, TRITD6Bv1G136510, TRITD6Bv1G138850, TRITD6Bv1G140520, TRITD6Bv1G140530, TRITD6Bv1G141540, TRITD6Bv1G142140, TRITD6Bv1G143480, TRITD6Bv1G144270, TRITD6Bv1G145580